# Chitobiose Degradation (SMP0470736, PW491049)

Organism: Bacteroides sp. D2
Category: Metabolite Pathway / Metabolic
Propagated by homology from SMP0002056

## Summary
Diacetylchitobiose (also known as N,N'-diacetylchitobiose and chitobiose) is a sole source of carbon for E.coli. PTS system mannitol-specific EIICBA component facilitates the imports of diacetylchitobiose as well as the phosphorylation to diacetylchitobiose 6'-phosphate. Later on, diacetylchitobiose 6'-phosphate is hydrolyzed to N-monoacetylchitobiose 6'-phosphate, which also produce acetic acid. N-monoacetylchitobiose 6'-phosphate undergoes further hydrolyzation to form N-Acetyl-D-Glucosamine 6-Phosphate and glucosamine by monoacetylchitobiose-6-phosphate hydrolase.

## Compounds and other labels in the diagram
Acetic acid; Diacetylchitobiose; Diacetylchitobiose-6-phosphate; Glucosamine; N'-monoacetylchitobiose-6'-phosphate; N-Acetyl-D-Glucosamine 6-Phosphate; Water